Lanosterol biosynthesis in Trypanosoma equiperdum

Class: Terpene metabolism. Proteins placed by automatic annotation (unreviewed entries).

Sub-pathway: lanosterol from farnesyl diphosphate
Step 2 of 3: squalene monooxygenase (EC 1.14.14.17). Genes: TEOVI_000106300 (A0A1G4IBM1)
  squalene + reduced [NADPH--hemoprotein reductase] + O2 = (S)-2,3-epoxysqualene + oxidized [NADPH--hemoprotein reductase] + H2O + H(+) [RHEA:25282]
